Isopentenyl diphosphate biosynthesis via DXP pathway in Mogibacterium diversum

Class: Isoprenoid biosynthesis. Proteins placed by automatic annotation (unreviewed entries).

Sub-pathway: isopentenyl diphosphate from 1-deoxy-D-xylulose 5-phosphate
Step 1 of 6: 1-deoxy-D-xylulose-5-phosphate reductoisomerase (EC 1.1.1.267). Genes: dxr (C5Q96_03315, A0A2S0L3S5)
  2-C-methyl-D-erythritol 4-phosphate + NADP(+) = 1-deoxy-D-xylulose 5-phosphate + NADPH + H(+) [RHEA:13717]
Step 3 of 6: 4-(cytidine 5'-diphospho)-2-C-methyl-D-erythritol kinase (EC 2.7.1.148). Genes: ispE (C5Q96_07180, A0A2S0L5V7)
  4-CDP-2-C-methyl-D-erythritol + ATP = 4-CDP-2-C-methyl-D-erythritol 2-phosphate + ADP + H(+) [RHEA:18437]
Step 4 of 6: 2-C-methyl-D-erythritol 2,4-cyclodiphosphate synthase (EC 4.6.1.12); 2-C-methyl-D-erythritol 4-phosphate cytidylyltransferase (EC 2.7.7.60). Genes: ispDF (C5Q96_00295, A0A2S0L256)
  4-CDP-2-C-methyl-D-erythritol 2-phosphate = 2-C-methyl-D-erythritol 2,4-cyclic diphosphate + CMP [RHEA:23864]
  2-C-methyl-D-erythritol 4-phosphate + CTP + H(+) = 4-CDP-2-C-methyl-D-erythritol + diphosphate [RHEA:13429]
Step 5 of 6: (E)-4-hydroxy-3-methylbut-2-enyl-diphosphate synthase (flavodoxin) (EC 1.17.7.3). Genes: ispG (C5Q96_03305, A0A2S0L3T3)
  (2E)-4-hydroxy-3-methylbut-2-enyl diphosphate + oxidized [flavodoxin] + H2O + 2 H(+) = 2-C-methyl-D-erythritol 2,4-cyclic diphosphate + reduced [flavodoxin] [RHEA:43604]
Step 6 of 6: 4-hydroxy-3-methylbut-2-enyl diphosphate reductase (EC 1.17.7.4). Genes: ispH (C5Q96_03100, A0A2S0L3P6)
  dimethylallyl diphosphate + 2 oxidized [2Fe-2S]-[ferredoxin] + H2O = (2E)-4-hydroxy-3-methylbut-2-enyl diphosphate + 2 reduced [2Fe-2S]-[ferredoxin] + 2 H(+) [RHEA:24825]
  isopentenyl diphosphate + 2 oxidized [2Fe-2S]-[ferredoxin] + H2O = (2E)-4-hydroxy-3-methylbut-2-enyl diphosphate + 2 reduced [2Fe-2S]-[ferredoxin] + 2 H(+) [RHEA:24488]
